Sphingolipid metabolism in Gymnorhina tibicen

Class: Lipid metabolism. Proteins placed by automatic annotation (unreviewed entries).

Member: sphingomyelin phosphodiesterase (EC 3.1.4.12). Genes: Smpd3 (GYMTIB_R04567, A0A7L1ACS7)
  a sphingomyelin + H2O = phosphocholine + an N-acylsphing-4-enine + H(+) [RHEA:19253]
  an N-(acyl)-sphingosylphosphocholine + H2O = an N-acyl-sphingoid base + phosphocholine + H(+) [RHEA:45300]
  1-O-octadecyl-sn-glycero-3-phosphocholine + H2O = 1-O-octadecyl-sn-glycerol + phosphocholine + H(+) [RHEA:39923]
  a sphingosylphosphocholine + H2O = a sphingoid base + phosphocholine + H(+) [RHEA:45296]
  1-hexadecanoyl-sn-glycero-3-phosphocholine + H2O = 1-hexadecanoyl-sn-glycerol + phosphocholine + H(+) [RHEA:41119]
  N-(hexadecanoyl)-sphing-4-enine-1-phosphocholine + H2O = N-hexadecanoylsphing-4-enine + phosphocholine + H(+) [RHEA:45644]
  N-(tetracosanoyl)-sphing-4-enine-1-phosphocholine + H2O = N-tetracosanoyl-sphing-4-enine + phosphocholine + H(+) [RHEA:45324]
  N-(15Z-tetracosenoyl)sphing-4-enine-1-phosphocholine + H2O = N-(15Z-tetracosenoyl)-sphing-4-enine + phosphocholine + H(+) [RHEA:45320]
Member: ceramidase (EC 3.5.1.23). Genes: Acer1 (GYMTIB_R06292, A0A7L1AE69), Acer2 (GYMTIB_R01273, A0A7L1AXD6), Acer3 (GYMTIB_R05357, A0A7L1B8Q9)
  an N-acylsphing-4-enine + H2O = sphing-4-enine + a fatty acid [RHEA:20856]
  N-(9Z-octadecenoyl)-sphing-4-enine + H2O = sphing-4-enine + (9Z)-octadecenoate [RHEA:41299]
  an N-acylsphinganine + H2O = sphinganine + a fatty acid [RHEA:33551]
Member. Genes: Cers4 (GYMTIB_R10890, A0A7L1AMM6), Cers5 (GYMTIB_R00718, A0A7L1ATL4), Cers2 (GYMTIB_R12971, A0A7L1BB54), Cers1 (GYMTIB_R00857, A0A7L1BKL0), Cers6 (GYMTIB_R01936, A0A7L1BKP0)
  sphinganine + octadecanoyl-CoA = N-(octadecanoyl)-sphinganine + CoA + H(+) [RHEA:36547]
Member. Genes: Ugcg (GYMTIB_R13426, A0A7L1ANS7)
  UDP-alpha-D-xylose + an N-acylsphing-4-enine = a beta-D-xylosyl-(1<->1')-N-acylsphing-4-enine + UDP + H(+) [RHEA:70243]
  N-(9Z-octadecenoyl)-sphing-4-enine + UDP-alpha-D-xylose = beta-D-xylosyl-(1<->1')-N-(9Z-octadecenoyl)-sphing-4-enine + UDP + H(+) [RHEA:70247]
Other members. Genes: Sptssb_0 (GYMTIB_R05214, A0A7L1B0G6), Sptssb_1 (GYMTIB_R07023, A0A7L1B1L1)
